A KEGG organism pathway
Organism: Rhizobium brockwellii (Prokaryotes > Bacteria > Alphaproteobacteria > Rhizobium)
Projected from a reference pathway through KEGG orthologs, so not all of it need apply to this organism.

Genes
rocF (RLCC275e_20115): arginase [K01476; EC 3.5.3.1]
RLCC275e_18885: type III PLP-dependent enzyme [K01581; EC 4.1.1.17]
petA (RLCC275e_15740): ubiquinol-cytochrome c reductase iron-sulfur subunit [K00411; EC 7.1.1.8]

Name of this pathway: Efferocytosis - Rhizobium brockwellii
KEGG pathway rbw04148
Class: Cellular Processes > Transport and catabolism
